Cell division > DNA replication > preinitiation > MCM replicative DNA helicase complex > component MCM6
Solanum lycopersicum, MapMan bin assignment (MapMan store resource 539)

Identifier: 13.1.1.2.5
Parent bin: Cell division > DNA replication > preinitiation > MCM replicative DNA helicase complex

Genes assigned to this bin (1):
- LOC101244828 (DNA replication licensing factor MCM6)
